Organism: Flavobacterium beibuense. Proteins placed by automatic annotation (unreviewed entries).

Sub-pathway: D-alanine from L-alanine
Step 1 of 1: alanine racemase (EC 5.1.1.1). Genes: NU09_2986 (A0A444W767)
  L-alanine = D-alanine [RHEA:20249]

Pathway: D-alanine biosynthesis (amino-acid biosynthesis) in Flavobacterium beibuense.
